# Protein homeostasis > ubiquitin-proteasome system > ubiquitin-fold protein deconjugation > RUB deconjugation > COP9 signalosome complex > component CSN3

Organism: Arabidopsis thaliana
Source: MapMan bin assignment (PLAZA 5.0)

Genes assigned to this bin (1):
- COP13 (Proteasome component (PCI) domain protein)

Identifier: 19.2.3.3.1.3
Parent bin: Protein homeostasis > ubiquitin-proteasome system > ubiquitin-fold protein deconjugation > RUB deconjugation > COP9 signalosome complex
